# ABC transporters - Tsukamurella paurometabola
KEGG pathway tpr02010
Organism: Tsukamurella paurometabola (Prokaryotes > Bacteria > Actinomycetota > Tsukamurella)
The steps and any description are KEGG's general ones. This genome's genes are matched to them by orthology.
Class: Environmental Information Processing > Membrane transport

[Interactions and regulation (reference wiring, genes placed by orthology)]
  Sulfate/Thiosulfate is linked to the complex of Tpau_2777 [cysA] + Tpau_2778 [cysW] + Tpau_2779 [cysU] (relation type not given).
  Orthophosphate is linked to the complex of Tpau_3540 [pstB] + Tpau_3541 [pstA] + Tpau_3542 [pstC] + Tpau_3543 [pstS] (relation type not given).
  Lipopolysaccharide is linked to the complex of Tpau_4101 [wzt] + Tpau_4100 [wzm] (relation type not given).
  Taurine is linked to the complex of Tpau_3136 [tauB] + Tpau_3138 [tauC] + Tpau_3137 [tauA] (relation type not given).
  Alkanesulfonate is linked to the complex of Tpau_2980 [ssuB] + Tpau_2979 [ssuC] + Tpau_2978 [ssuA] (relation type not given).
  Thiamine is linked to the complex of Tpau_3054 [thiQ] + Tpau_3055 [thiP] (relation type not given).
  Fe3+ is linked to the complex of Tpau_2072 [afuC] + Tpau_2071 [afuB] + Tpau_2070 [afuA] (relation type not given).
  Molybdate is linked to the complex of Tpau_2304 [modC] + Tpau_2303 [modB] + Tpau_2302 [modA] (relation type not given).
  L-Cystine is linked to the complex of Tpau_0791 [tcyC] + Tpau_0790 [tcyA] (relation type not given).
  L-Glutamate is linked to the complex of Tpau_1791 [gluA] + Tpau_1788 [gluD] + Tpau_1789 [gluC] + Tpau_1790 [gluB] (relation type not given).
  2-Aminoethylphosphonate is linked to the complex of Tpau_2096 [phnV] + Tpau_2098 [phnT] + Tpau_2099 [phnS] + Tpau_2097 [phnU] (relation type not given).
  Betaine/Choline/L-Proline is linked to the complex of Tpau_4151 [opuA] + Tpau_4149 [opuC] (relation type not given).
  D-Methionine is linked to the complex of Tpau_1652 [metN] + Tpau_1653 [metI] + Tpau_1651 [metQ] (relation type not given).
  Oligopeptide is linked to the complex of Tpau_3912 [oppF] + Tpau_3913 [oppC] + Tpau_3914 [oppB] + Tpau_3915 [oppA] (relation type not given).
  alpha,alpha-Trehalose/Maltose is linked to the complex of Tpau_1201 [thuG] + Tpau_1200 [thuF] + Tpau_1199 [thuE] (relation type not given).
  Phospholipid is linked to the complex of Tpau_0752 [mlaF] + Tpau_1246 [mlaE] + Tpau_1244 [mlaD] group (Tpau_1244 [mlaD], Tpau_2244 [mlaD], Tpau_2245 [mlaD], Tpau_4173 [mlaD]) (relation type not given).
  Coelichelin/Fe-enterobactin is linked to the complex of Tpau_3696 [fepB]/Tpau_3694 [fagD]/Tpau_3865 [fagD] + Tpau_3758 [fepD] + Tpau_3756 [fepC] + Tpau_3757 [fepG] (relation type not given).
  D-Xylose is linked to the complex of Tpau_4211 [xylG] + Tpau_4210 [xylH] + Tpau_4212 [xylF] (relation type not given).
  AI-2/D-Ribose/D-Xylose is linked to the complex of Tpau_3104 [rbsA] + Tpau_3102 [rbsB] (relation type not given).
  Biotin is linked to the complex of Tpau_4129 [bioN] + Tpau_4130 [bioM] + Tpau_4131 [bioY] (relation type not given).
  D-Fructose is linked to the complex of Tpau_3556 [frcA] + Tpau_3557 [frcC] + Tpau_3558 [frcB] (relation type not given).
  Biotin is linked to Tpau_4131 [bioY] (relation type not given).
  sn-Glycerol 3-phosphate is linked to the complex of Tpau_3526 [ugpC] + Tpau_3528 [ugpE] + Tpau_3529 [ugpA] + Tpau_3527 [ugpB] (relation type not given).

[Genes]
  Tpau_2072: ABC transporter related protein [K02010; EC 7.2.2.7]
  Tpau_2071: iron(III) transport system permease protein [K02011]
  Tpau_2070: iron(III) transport system substrate-binding protein [K02012]
  Tpau_2304: ABC transporter related protein [K02017; EC 7.3.2.5]
  Tpau_2303: molybdate transport system permease protein [K02018]
  Tpau_2302: molybdate transport system substrate-binding protein [K02020]
  Tpau_3540: phosphate ABC transporter, ATPase subunit [K02036; EC 7.3.2.1]
  Tpau_3542: phosphate transport system permease protein [K02037]
  Tpau_3541: phosphate transport system permease protein [K02038]
  Tpau_3543: phosphate transport system substrate-binding protein [K02040]
  Tpau_2777: sulfate ABC transporter, ATPase subunit [K02045; EC 7.3.2.3]
  Tpau_2779: sulfate/thiosulfate transport system permease protein [K02046]
  Tpau_2778: sulfate/thiosulfate transport system permease protein [K02047]
  Tpau_3054: ABC transporter related protein [K02062; EC 7.6.2.15]
  Tpau_3055: thiamine transport system permease protein [K02063]
  Tpau_0752: phospholipid/cholesterol/gamma-HCH transport system ATP-binding protein [K02065]
  Tpau_1246: protein of unknown function DUF140 [K02066]
  Tpau_1244: Mammalian cell entry related domain protein [K02067]
  Tpau_2244: virulence factor Mce family protein [K02067]
  Tpau_2245: virulence factor Mce family protein [K02067]
  Tpau_4173: Mammalian cell entry related domain protein [K02067]
  Tpau_1652: D-methionine transport system ATP-binding protein [K02071]
  Tpau_1653: D-methionine transport system permease protein [K02072]
  Tpau_1651: D-methionine transport system substrate-binding protein [K02073]
  Tpau_0790: L-cystine transport system substrate-binding protein [K02424, K10009]
  Tpau_4131: biotin transport system substrate-specific component [K03523]
  Tpau_3527: sn-glycerol 3-phosphate transport system substrate-binding protein [K05813]
  Tpau_3529: sn-glycerol 3-phosphate transport system permease protein [K05814]
  Tpau_3528: sn-glycerol 3-phosphate transport system permease protein [K05815]
  Tpau_3526: ABC transporter related protein [K05816; EC 7.6.2.10]
  Tpau_4149: Substrate-binding region of ABC-type glycine betaine transport system [K05845]
  Tpau_4151: ABC transporter related protein [K05847; EC 7.6.2.9]
  Tpau_2327: putative pyoverdin transport system ATP-binding/permease protein [K06160]
  Tpau_4100: homopolymeric O-antigen transport system permease protein [K09690]
  Tpau_4101: ABC transporter related protein [K09691; EC 7.5.2.14]
  Tpau_3021: cell division transport system permease protein [K09811]
  Tpau_3022: cell division transport system ATP-binding protein [K09812]
  Tpau_1790: glutamate transport system substrate-binding protein [K10005]
  Tpau_1789: glutamate transport system permease protein [K10006]
  Tpau_1788: glutamate transport system permease protein [K10007]
  Tpau_1791: ABC transporter related protein [K10008; EC 7.4.2.1]
  Tpau_0791: ABC transporter related protein [K10010; EC 7.4.2.1]
  Tpau_1199: trehalose/maltose transport system substrate-binding protein [K10236]
  Tpau_1200: trehalose/maltose transport system permease protein [K10237]
  Tpau_1201: trehalose/maltose transport system permease protein [K10238]
  Tpau_3102: ribose transport system substrate-binding protein [K10439]
  Tpau_3104: ABC transporter related protein [K10441; EC 7.5.2.7]
  Tpau_4212: D-xylose transport system substrate-binding protein [K10543]
  Tpau_4210: D-xylose transport system permease protein [K10544]
  Tpau_4211: ABC transporter related protein [K10545; EC 7.5.2.10]
  Tpau_3558: fructose transport system substrate-binding protein [K10552]
  Tpau_3557: fructose transport system permease protein [K10553]
  Tpau_3556: fructose transport system ATP-binding protein [K10554]
  Tpau_3912: oligopeptide transport system ATP-binding protein [K10823, K15583]
  Tpau_3136: ABC transporter related protein [K10831; EC 7.6.2.7]
  Tpau_2099: 2-aminoethylphosphonate transport system substrate-binding protein [K11081]
  Tpau_2096: 2-aminoethylphosphonate transport system permease protein [K11082]
  Tpau_2097: 2-aminoethylphosphonate transport system permease protein [K11083]
  Tpau_2098: 2-aminoethylphosphonate transport system ATP-binding protein [K11084]
  Tpau_3137: taurine transport system substrate-binding protein [K15551]
  Tpau_3138: taurine transport system permease protein [K15552]
  Tpau_2978: sulfonate transport system substrate-binding protein [K15553]
  Tpau_2979: sulfonate transport system permease protein [K15554]
  Tpau_2980: ABC transporter related protein [K15555; EC 7.6.2.14]
  Tpau_3915: oligopeptide transport system substrate-binding protein [K15580]
  Tpau_3914: oligopeptide transport system permease protein [K15581]
  Tpau_3913: oligopeptide transport system permease protein [K15582]
  Tpau_3566: ATP-binding cassette, subfamily C, bacterial CydC [K16012]
  Tpau_3567: ATP-binding cassette, subfamily C, bacterial CydD [K16013]
  Tpau_4129: biotin transport system permease protein [K16783]
  Tpau_4130: biotin transport system ATP-binding protein [K16784; EC 7.6.2.-]
  Tpau_2622: ATP-binding cassette, subfamily B, multidrug efflux pump [K18888]
  Tpau_2780: sulfate/thiosulfate transport system substrate-binding protein [K23163]
  Tpau_3696: ferric enterobactin transport system substrate-binding protein [K23185]
  Tpau_3758: iron-siderophore transport system permease protein [K23186]
  Tpau_3757: iron-siderophore transport system permease protein [K23187]
  Tpau_3756: ABC transporter related protein [K23188; EC 7.2.2.17, 7.2.2.-]
  Tpau_3694: periplasmic binding protein [K25286]
  Tpau_3865: periplasmic binding protein [K25286]
